fibrinolysis pathway
Mus musculus, Rat Genome Database Pathway Ontology annotations

The steps leading to the activation of plasminogen and the subsequent breaking down of a fibrin clot - the product of the coagulation cascade.

Identifier: PW:0000481
Parent terms: part of cardiovascular system homeostasis pathway
Evidence codes: ISO sequence orthology

Genes annotated directly (12):
- Serpine1 (serine (or cysteine) peptidase inhibitor, clade E, member 1): ISO PMID:26149056
- Fgg (fibrinogen gamma chain): ISO PMID:26149056
- Serpine2 (serine (or cysteine) peptidase inhibitor, clade E, member 2): ISO PMID:26149056
- Fga (fibrinogen alpha chain): ISO PMID:26149056
- Serpinf2 (serine (or cysteine) peptidase inhibitor, clade F, member 2): ISO PMID:26149056
- Fgb (fibrinogen beta chain): ISO PMID:26149056
- Plat (plasminogen activator, tissue): ISO PMID:26149056
- Serpina5 (serine (or cysteine) peptidase inhibitor, clade A, member 5): ISO PMID:26149056
- Plg (plasminogen): ISO PMID:26149056
- Cpb2 (carboxypeptidase B2): ISO PMID:26149056
- Serpinb2 (serine (or cysteine) peptidase inhibitor, clade B, member 2): ISO PMID:26149056
- Plau (plasminogen activator, urokinase): ISO PMID:26149056
